One subsystem of EMBL GEMs Sinorhizobium fredii NGR234, a genome-scale metabolic model of Sinorhizobium fredii NGR234: 4 reactions and 1 gene.
The model file names no subsystems; reactions are grouped by the subsystem or pathway that their identifiers have in BiGG, VMH, KEGG or MetaCyc, so a group may be only a fragment of its pathway.

- CoA + 4 H+ + O-Succinylbenzoyl-CoA <=> Succinyl-CoA + Benzoyl-CoA in the cytosol. Benzoylsuccinyl-CoA thiolase, no gene assigned.
- 4 H+ + Succinyl-CoA + Benzoate <=> Succinate + Benzoyl-CoA in the cytosol. Succinyl:benzoate CoA transferase, no gene assigned.
- H2O + NAD+ + Benzaldehyde => 2 H+ + NADH + Benzoate in the cytosol. Benzaldehyde dehydrogenase (EC 1.2.1.29), encoded by YP_002822913.1.
- H2O + NAD+ + 4-Hydroxybenzaldehyde => 4-Hydroxybenzoate + 2 H+ + NADH in the cytosol. VNDH 2 (EC 1.2.1.64), encoded by YP_002822913.1.

Subsystem: Aromatic Compound degradation